A KEGG organism pathway
Organism: Pseudomonas fitomaticsae (Prokaryotes > Bacteria > other Gammaproteobacteria > Pseudomonas)
Projected from a reference pathway through KEGG orthologs, so not all of it need apply to this organism.

Reactions
* 2-Hydroxy-2,4-pentadienoate => 4-Hydroxy-2-oxopentanoate. 2-Hydroxy-2,4-pentadienoate + H2O <=> 4-Hydroxy-2-oxopentanoate (R02601, EC 4.2.1.80). Catalysed by 2-keto-4-pentenoate hydratase: KJY40_13680.
* 4-Hydroxy-2-oxopentanoate => Pyruvate + Acetaldehyde. Acetaldehyde + Pyruvate <=> 4-Hydroxy-2-oxopentanoate (R00750, EC 4.1.3.39). Catalysed by 4-hydroxy 2-oxovalerate aldolase: dmpG (KJY40_13670).
* Acetaldehyde => Acetyl-CoA. Acetaldehyde + CoA + NAD+ <=> Acetyl-CoA + NADH + H+ (R00228, EC 1.2.1.10). Catalysed by acetaldehyde dehydrogenase: KJY40_13675.
* 2-Hydroxymuconate <=> gamma-Oxalocrotonate (R03966, EC 5.3.2.6). Catalysed by 4-oxalocrotonate tautomerase: KJY40_02480.

This pathway is Dioxin degradation - Pseudomonas fitomaticsae.
KEGG pathway pfit00621
Class: Metabolism > Xenobiotics biodegradation and metabolism
